Tetrahydrofolate interconversion in Roseburia faecis

Class: One-carbon metabolism. Proteins placed by automatic annotation (unreviewed entries).

Member: glycine hydroxymethyltransferase (EC 2.1.2.1). Genes: glyA (M72_23181, A0A0M6WH56)
  (6R)-5,10-methylene-5,6,7,8-tetrahydrofolate + glycine + H2O = (6S)-5,6,7,8-tetrahydrofolate + L-serine [RHEA:15481]
Member: methylenetetrahydrofolate reductase (NADH) (EC 1.5.1.54); methylenetetrahydrofolate reductase [NAD(P)H] (EC 1.5.1.20). Genes: M72_24431 (A0A0M6WHW6), M72_12711 (A0A0M6WVU9)
  (6S)-5-methyl-5,6,7,8-tetrahydrofolate + NAD(+) = (6R)-5,10-methylene-5,6,7,8-tetrahydrofolate + NADH + H(+) [RHEA:19821]
Member: formate--tetrahydrofolate ligase (EC 6.3.4.3). Genes: fhs (M72_05511, A0A0M6WMY7)
  (6S)-5,6,7,8-tetrahydrofolate + formate + ATP = (6R)-10-formyltetrahydrofolate + ADP + phosphate [RHEA:20221]
Member: methenyltetrahydrofolate cyclohydrolase (EC 3.5.4.9); methylenetetrahydrofolate dehydrogenase (NADP(+)) (EC 1.5.1.5). Genes: folD (M72_05521, A0A0M6WLL2)
  (6R)-5,10-methenyltetrahydrofolate + H2O = (6R)-10-formyltetrahydrofolate + H(+) [RHEA:23700]
  (6R)-5,10-methylene-5,6,7,8-tetrahydrofolate + NADP(+) = (6R)-5,10-methenyltetrahydrofolate + NADPH [RHEA:22812]
